DNA replication in Pleionea mediterranea

Class: Genetic information processing. Proteins placed by automatic annotation (unreviewed entries).

Member: ribonucleoside-diphosphate reductase (EC 1.17.4.1). Genes: C8D97_102188 (A0A316FZ32), C8D97_102187 (A0A316GGE9)
  a 2'-deoxyribonucleoside 5'-diphosphate + [thioredoxin]-disulfide + H2O = a ribonucleoside 5'-diphosphate + [thioredoxin]-dithiol [RHEA:23252]
